Menaquinone biosynthesis in Vitreimonas silvestris

Class: Quinol/quinone metabolism. Proteins placed by automatic annotation (unreviewed entries).

Sub-pathway: menaquinol from 1,4-dihydroxy-2-naphthoate
Step 2 of 2: demethylmenaquinone methyltransferase (EC 2.1.1.163); 2-methoxy-6-polyprenyl-1,4-benzoquinol methylase (EC 2.1.1.201). Genes: ubiE_6 (DSM104635_03997, A0A6I6MSL0)
  a 2-demethylmenaquinol + S-adenosyl-L-methionine = a menaquinol + S-adenosyl-L-homocysteine + H(+) [RHEA:42640]
  a 2-methoxy-6-(all-trans-polyprenyl)benzene-1,4-diol + S-adenosyl-L-methionine = a 5-methoxy-2-methyl-3-(all-trans-polyprenyl)benzene-1,4-diol + S-adenosyl-L-homocysteine + H(+) [RHEA:28286]
